Organism: Halobacillus locisalis. Proteins placed by automatic annotation (unreviewed entries).

Sub-pathway: CDP-diacylglycerol from sn-glycerol 3-phosphate
Step 3 of 3: phosphatidate cytidylyltransferase (EC 2.7.7.41). Genes: H0266_04090 (A0A838CPT5)
  a 1,2-diacyl-sn-glycero-3-phosphate + CTP + H(+) = a CDP-1,2-diacyl-sn-glycerol + diphosphate [RHEA:16229]

Pathway: CDP-diacylglycerol biosynthesis (phospholipid metabolism) in Halobacillus locisalis.
